Organism: Rhodovulum adriaticum. Proteins placed by automatic annotation (unreviewed entries).

Member: ferredoxin:protochlorophyllide reductase (ATP-dependent) (EC 1.3.7.7). Genes: bchL (EV656_101628, A0A4R2NZH2), bchB (EV656_101626, A0A4R2NZT8), bchN (EV656_101625, A0A4V2SML3)
  chlorophyllide a + oxidized 2[4Fe-4S]-[ferredoxin] + 2 ADP + 2 phosphate = protochlorophyllide a + reduced 2[4Fe-4S]-[ferredoxin] + 2 ATP + 2 H2O [RHEA:28202]
Member: magnesium-protoporphyrin IX monomethyl ester (oxidative) cyclase (EC 1.14.13.81). Genes: acsF (EV656_101635, A0A4V2SML4)
  Mg-protoporphyrin IX 13-monomethyl ester + 3 NADPH + 3 O2 + 2 H(+) = 3,8-divinyl protochlorophyllide a + 3 NADP(+) + 5 H2O [RHEA:33235]

Pathway: bacteriochlorophyll biosynthesis (light-independent) (porphyrin-containing compound metabolism) in Rhodovulum adriaticum.
